Organism: Petunia axillaris
Source: MapMan bin assignment (PLAZA 5.0)

Small GTPase (4):
Peaxi162Scf00691g00005, Peaxi162Scf00058g02912, Peaxi162Scf00673g00136, Peaxi162Scf00065g00116

Guanyl-nucleotide exchange factor (2):
Peaxi162Scf00776g00324 Peaxi162Scf00276g00615

Sar1-GTPase-regulating (2):
Peaxi162Scf00102g01063 Peaxi162Scf00174g00148

MapMan bin: Vesicle trafficking > ER export trafficking > Coat protein II (COPII) coatomer machinery > coat protein recruiting
Identifier: 22.1.1.2
Parent bin: Vesicle trafficking > ER export trafficking > Coat protein II (COPII) coatomer machinery
Child terms with annotated genes: Vesicle trafficking > ER export trafficking > Coat protein II (COPII) coatomer machinery > coat protein recruiting > small GTPase (Sar1) (4); Vesicle trafficking > ER export trafficking > Coat protein II (COPII) coatomer machinery > coat protein recruiting > guanyl-nucleotide exchange factor (Sec12) (2); Vesicle trafficking > ER export trafficking > Coat protein II (COPII) coatomer machinery > coat protein recruiting > Sar1-GTPase-regulating protein (Sec16) (2)
